# Chromatin organisation > DNA methylation > RNA-independent DNA methylation > ASI1-AIPP1-EDM2 chromatin silencing regulator complex > component EDM2

Organism: Setaria viridis
Source: MapMan bin assignment (PLAZA 5.0)

Genes assigned to this bin (3):
- LOC117841957 (protein ENHANCED DOWNY MILDEW 2)
- LOC117859694 (protein ENHANCED DOWNY MILDEW 2)
- LOC117862137 (protein ENHANCED DOWNY MILDEW 2)

Identifier: 12.5.2.5.3
Parent bin: Chromatin organisation > DNA methylation > RNA-independent DNA methylation > ASI1-AIPP1-EDM2 chromatin silencing regulator complex
